Organism: Paenisporosarcina cavernae. Proteins placed by automatic annotation (unreviewed entries).

Sub-pathway: L-histidine from 5-phospho-alpha-D-ribose 1-diphosphate
Step 1 of 9: ATP phosphoribosyltransferase (EC 2.4.2.17). Genes: hisG (D3873_00655, A0A385YQ29)
  1-(5-phospho-beta-D-ribosyl)-ATP + diphosphate = 5-phospho-alpha-D-ribose 1-diphosphate + ATP [RHEA:18473]
Step 3 of 9: phosphoribosyl-AMP cyclohydrolase (EC 3.5.4.19); phosphoribosyl-ATP diphosphatase (EC 3.6.1.31). Genes: hisI (D3873_00685, A0A385YPD8)
  1-(5-phospho-beta-D-ribosyl)-5'-AMP + H2O = 1-(5-phospho-beta-D-ribosyl)-5-[(5-phospho-beta-D-ribosylamino)methylideneamino]imidazole-4-carboxamide [RHEA:20049]
  1-(5-phospho-beta-D-ribosyl)-ATP + H2O = 1-(5-phospho-beta-D-ribosyl)-5'-AMP + diphosphate + H(+) [RHEA:22828]
Step 4 of 9: 1-(5-phosphoribosyl)-5-[(5-phosphoribosylamino)methylideneamino]imidazole-4-carboxamide isomerase (EC 5.3.1.16). Genes: hisA (D3873_00675, A0A385YPL4)
  1-(5-phospho-beta-D-ribosyl)-5-[(5-phospho-beta-D-ribosylamino)methylideneamino]imidazole-4-carboxamide = 5-[(5-phospho-1-deoxy-D-ribulos-1-ylimino)methylamino]-1-(5-phospho-beta-D-ribosyl)imidazole-4-carboxamide [RHEA:15469]
Step 5 of 9: imidazole glycerol-phosphate synthase (EC 4.3.2.10). Genes: hisF (D3873_00680, A0A385YP52)
  5-[(5-phospho-1-deoxy-D-ribulos-1-ylimino)methylamino]-1-(5-phospho-beta-D-ribosyl)imidazole-4-carboxamide + L-glutamine = D-erythro-1-(imidazol-4-yl)glycerol 3-phosphate + 5-amino-1-(5-phospho-beta-D-ribosyl)imidazole-4-carboxamide + L-glutamate + H(+) [RHEA:24793]
Step 5 of 9: imidazole glycerol-phosphate synthase (EC 4.3.2.10); glutaminase (EC 3.5.1.2). Genes: hisH (D3873_00670, A0A385YSN7)
  5-[(5-phospho-1-deoxy-D-ribulos-1-ylimino)methylamino]-1-(5-phospho-beta-D-ribosyl)imidazole-4-carboxamide + L-glutamine = D-erythro-1-(imidazol-4-yl)glycerol 3-phosphate + 5-amino-1-(5-phospho-beta-D-ribosyl)imidazole-4-carboxamide + L-glutamate + H(+) [RHEA:24793]
  L-glutamine + H2O = L-glutamate + NH4(+) [RHEA:15889]
Step 6 of 9: imidazoleglycerol-phosphate dehydratase (EC 4.2.1.19). Genes: hisB (D3873_00665, A0A385YRV3)
  D-erythro-1-(imidazol-4-yl)glycerol 3-phosphate = 3-(imidazol-4-yl)-2-oxopropyl phosphate + H2O [RHEA:11040]
Step 7 of 9: histidinol-phosphate transaminase (EC 2.6.1.9). Genes: hisC (D3873_00690, A0A385YR32), hisC (D3873_05655, A0A385YV76)
  L-histidinol phosphate + 2-oxoglutarate = 3-(imidazol-4-yl)-2-oxopropyl phosphate + L-glutamate [RHEA:23744]
Step 8 of 9: histidinol-phosphatase (EC 3.1.3.15). Genes: hisJ (D3873_00645, A0A385YRS5)
  L-histidinol phosphate + H2O = L-histidinol + phosphate [RHEA:14465]
Step 9 of 9: histidinol dehydrogenase (EC 1.1.1.23). Genes: hisD (D3873_00660, A0A385YPS6)
  L-histidinol + 2 NAD(+) + H2O = L-histidine + 2 NADH + 3 H(+) [RHEA:20641]

Not placed at a step:
Other members. Genes: hisZ (D3873_00650, A0A385YP48)

Pathway: L-histidine biosynthesis (amino-acid biosynthesis) in Paenisporosarcina cavernae.
